One subsystem of EMBL GEMs Marinobacter salinus Hb8, a genome-scale metabolic model of Marinobacter salinus Hb8: 16 reactions and 17 genes.
The model file names no subsystems; reactions are grouped by the subsystem or pathway that their identifiers have in BiGG, VMH, KEGG or MetaCyc, so a group may be only a fragment of its pathway.

1. Cystathionine b-lyase, EC 4.4.1.8
   L-Cystathionine + H2O → L-Homocysteine + Ammonium + Pyruvate  (cytosol)
   Genes: WP_083329242.1

2. Adenosylhomocysteinase, EC 3.3.1.1
   S-Adenosyl-L-homocysteine + H2O ⇌ Adenosine + L-Homocysteine  (cytosol)
   Genes: WP_070964401.1

3. Homocysteine S-methyltransferase, EC 2.1.1.10
   S-Adenosyl-L-methionine + L-Homocysteine → S-Adenosyl-L-homocysteine + H+ + L-Methionine  (cytosol)
   Genes: WP_083329196.1

4. Cytosine 5 methyltransferase, EC 2.1.1.37
   S-Adenosyl-L-methionine + Cytosine ⇌ S-Adenosyl-L-homocysteine + H+ + 5-Methylcytosine  (cytosol)

5. Methionine adenosyltransferase, EC 2.5.1.6
   ATP + H2O + L-Methionine → S-Adenosyl-L-methionine + Phosphate + Diphosphate  (cytosol)
   Genes: WP_070964404.1

6. Methionine g lyase, EC 4.4.1.11
   H2O + L-Methionine → 2-Oxobutanoate + Ammonium + Methanethiol  (cytosol)
   Genes: WP_070966795.1

7. Methionine oxidation (spontaneous)
   Hydrogen peroxide + L-Methionine → H2O + L-Methionine Sulfoxide  (cytosol)
   Genes: none (spontaneous)

8. L-methionine-S-oxide reductase, EC 1.8.4.14
   L-Methionine Sulfoxide + Reduced thioredoxin → H2O + L-Methionine + Oxidized thioredoxin  (cytosol)
   Genes: WP_070971418.1 or WP_070973121.1

9. Methionine oxidation 2 (spontaneous)
   Hydrogen peroxide + L-Methionine → H2O + L-methionine-R-sulfoxide  (cytosol)
   Genes: none (spontaneous)

10. L-methionine-R-sulfoxide reductase, EC 1.8.4.14
   L-methionine-R-sulfoxide + Reduced thioredoxin → H2O + L-Methionine + Oxidized thioredoxin  (cytosol)
   Genes: WP_070971418.1 or (WP_012139190.1 and WP_070973123.1) or (WP_070973123.1 and WP_070973778.1)

11. Methionine synthase, EC 2.1.1.13
   5-Methyltetrahydrofolate + L-Homocysteine → H+ + L-Methionine + 5,6,7,8-Tetrahydrofolate  (cytosol)
   Genes: WP_070966868.1 or WP_070970345.1 or WP_083329117.1

12. METS, EC 2.1.1.13
   5-Methyltetrahydrofolate + L-Homocysteine → L-Methionine + 5,6,7,8-Tetrahydrofolate  (cytosol)
   Genes: WP_070966868.1 or WP_070970345.1

13. Homoserine O trans acetylase, EC 2.3.1.31
   Acetyl-CoA + L-Homoserine ⇌ CoA + O Acetyl L homoserine  (cytosol)
   Genes: WP_070966795.1 or WP_070973077.1 or (WP_070970751.1 and WP_070970754.1)

14. O acetylhomoserine  thiol  lyase, EC 2.5.1.49
   Hydrogen sulfide + O Acetyl L homoserine → Acetate + H+ + L-Homocysteine  (cytosol)
   Genes: WP_070966795.1 or WP_070969865.1

15. Homoserine O-succinyltransferase, EC 2.3.1.46
   L-Homoserine + Succinyl-CoA → CoA + O-Succinyl-L-homoserine  (cytosol)

16. O-succinylhomoserine lyase (H2S), EC 2.5.1.48
   Hydrogen sulfide + O-Succinyl-L-homoserine → H+ + L-Homocysteine + Succinate  (cytosol)
   Genes: WP_070966795.1

Genes: WP_070964401.1, WP_070966795.1, WP_070969865.1, WP_083329242.1, WP_083329196.1, WP_070973077.1, WP_070970751.1, WP_070970754.1, WP_070964404.1, WP_070966868.1, WP_070970345.1, WP_083329117.1, WP_070971418.1, WP_070973121.1, WP_012139190.1, WP_070973123.1, WP_070973778.1

Subsystem: Methionine Metabolism